# RNA polymerase - Aliarcobacter skirrowii
KEGG pathway ask03020
Organism: Aliarcobacter skirrowii (Prokaryotes > Bacteria > Campylobacterota > Aliarcobacter)
Projected from a reference pathway through KEGG orthologs, so not all of it need apply to this organism.
Class: Genetic Information Processing > Transcription

Genes:
rpoB (EI285_02325): DNA-directed RNA polymerase subunit beta [K03043; EC 2.7.7.6]
rpoC (EI285_02330): DNA-directed RNA polymerase subunit beta' [K13797; EC 2.7.7.6]
EI285_03380: DNA-directed RNA polymerase subunit alpha [K03040; EC 2.7.7.6]
EI285_06285: DNA-directed RNA polymerase subunit omega [K03060; EC 2.7.7.6]
